Organism: Physcomitrium patens
Source: MapMan bin assignment (MapMan store resource 542)

Glycosylase (4):
pp3c21_8660v3.1, pp3c23_21520v3.1, pp3c24_20180v3.1, pp3c8_24280v3.1

Apurinic/apyrimidinic (AP) endonuclease activities (4):
pp3c14_3710v3.1, pp3c3_16930v3.1, pp3c17_13320v3.1, pp3c24_19470v3.1

Bifunctional glycosylase-lyase and endonuclease (1):
pp3c17_17810v3.1

Oxoguanine glycosylase (1):
pp3c15_7530v3.1

Glycosylase (1):
pp3c1_41490v3.1

Ligase (2):
pp3c13_20200v3.1, pp3c13_20209v3.1

Phosphatase (1):
pp3c6_17140v3.1

Protein (1):
pp3c15_20480v3.1

Flap structure-specific endonuclease (2):
pp3c2_30860v3.1, pp3c11_1310v3.1

Uracil glycosylase (10):
pp3c16_12590v3.1, pp3c11_15750v3.1, pp3c16_6060v3.1, pp3s67_100v3.1, pp3c9_12680v3.1, pp3c1_10590v3.1, pp3c14_15380v3.1, pp3c15_19430v3.1, pp3c1_280v3.1, pp3c16_10730v3.1

MapMan bin: DNA damage response > base excision repair (BER)
Identifier: 14.5
Parent bin: DNA damage response
Child terms with annotated genes: DNA damage response > base excision repair (BER) > formamidopyrimidine-DNA glycosylase (FPG1) (4); DNA damage response > base excision repair (BER) > apurinic/apyrimidinic (AP) endonuclease activities (4); DNA damage response > base excision repair (BER) > bifunctional glycosylase-lyase and endonuclease (NTH) (1); DNA damage response > base excision repair (BER) > oxoguanine DNA glycosylase (OGG1) (1); DNA damage response > base excision repair (BER) > methyladenine-DNA glycosylase (MAG) (1); DNA damage response > base excision repair (BER) > DNA ligase (LIG1) (2); DNA damage response > base excision repair (BER) > DNA phosphatase (ZDP) (1); DNA damage response > base excision repair (BER) > DNA repair protein (XRCC1) (1); DNA damage response > base excision repair (BER) > flap structure-specific endonuclease (FEN1) (2); DNA damage response > base excision repair (BER) > uracil repair DNA glycosylase (UNG) (10)
